Coenzyme metabolism > tetrahydrofolate metabolism > tetrahydrofolate (THF) interconversions > bifunctional 5,10-methylene-THF dehydrogenase and 5,10-methenyl-THF cyclohydrolase
Lonicera japonica, MapMan bin assignment (PLAZA 5.0)

Identifier: 7.5.7.2
Parent bin: Coenzyme metabolism > tetrahydrofolate metabolism > tetrahydrofolate (THF) interconversions

Genes assigned to this bin (6):
Lj1C33T2 Lj1A346T33 Lj2A1190G60 Lj1C0T4 Lj2A53G25 Lj9A580T59
